Serine biosynthesis in Pleurocapsa PCC 7327

Genome GCF_000317025.1 (Cyanobacteriota); 2 of 4 orthologous groups present.

- SerA, Phosphoglycerate dehydrogenase (COG0111; EC 1.1.1.95): PLE7327_RS04235 (WP_015142627.1, 526 aa)
  (2R)-3-phosphoglycerate + NAD(+) = 3-phosphooxypyruvate + NADH + H(+)
- GlyA, Glycine/serine hydroxymethyltransferase (COG0112; EC 2.1.2.1): PLE7327_RS12545 (WP_015144199.1, 427 aa)
  (6R)-5,10-methylene-5,6,7,8-tetrahydrofolate + glycine + H2O = (6S)-5,6,7,8-tetrahydrofolate + L-serine
Not found in this genome: SerC (COG1932), SerB (COG0560)
